EMBL GEMs Lactobacillus pasteurii DSM 23907 CRBIP 24 76 type strain CRBIP 24 76: Cysteine Metabolism
Organism: Lactobacillus pasteurii DSM 23907 CRBIP 24 76 type strain CRBIP 24 76
9 reactions and 6 genes.
The model file names no subsystems; reactions are grouped by the subsystem or pathway that their identifiers have in BiGG, VMH, KEGG or MetaCyc, so a group may be only a fragment of its pathway.

1. Alanyl aminopeptidase (cys-gly) (AMPTASECG), EC 3.4.13.18
   Cys-Gly + H2O → L-Cysteine + Glycine  (cytosol)
   Genes: WP_009558914.1 or WP_009559964.1

2. Cysteine desulfurase (CYSDSF)
   L-Cysteine → L-Alanine + Sulfur  (cytosol)
   Genes: WP_009559964.1

3. Sulfate adenyltransferase (SADT2), EC 2.7.7.4
   ATP + GTP + H2O + Sulfate → Adenosine 5'-phosphosulfate + GDP + Phosphate + Diphosphate  (cytosol)
   Genes: WP_009559939.1

4. Adenylyl-sulfate kinase (ADSK), EC 2.7.1.25
   Adenosine 5'-phosphosulfate + ATP → ADP + H+ + 3'-Phosphoadenylyl sulfate  (cytosol)

5. Phosphoadenylyl-sulfate reductase (thioredoxin) (PAPSR), EC 1.8.4.8
   3'-Phosphoadenylyl sulfate + Reduced thioredoxin → 2 H+ + Adenosine 3',5'-bisphosphate + Sulfite + Oxidized thioredoxin  (cytosol)
   Genes: WP_009559809.1

6. 3',5'-bisphosphate nucleotidase (BPNT), EC 3.1.3.7
   H2O + Adenosine 3',5'-bisphosphate → AMP + Phosphate  (cytosol)

7. Sulfite reductase  NADPH2 (SULR), EC 1.8.1.2
   5 H+ + 3 NADPH + Sulfite → 3 H2O + Hydrogen sulfide + 3 NADP+  (cytosol)
   Genes: WP_009560532.1

8. Cysteine synthase (CYSS_2), EC 2.5.1.47, 2.5.1.65
   O-Acetyl-L-serine + Hydrogen sulfide → Acetate + L-Cysteine  (cytosol)

9. Serine O-acetyltransferase (SERAT), EC 2.3.1.30
   Acetyl-CoA + L-Serine ⇌ O-Acetyl-L-serine + CoA  (cytosol)
   Genes: WP_009560048.1

Genes: WP_009558914.1, WP_009559964.1, WP_009559809.1, WP_009559939.1, WP_009560048.1, WP_009560532.1